Organism: Pantoea agglomerans. Proteins placed by automatic annotation (unreviewed entries).

Sub-pathway: (S)-tetrahydrodipicolinate from L-aspartate
Step 1 of 4: aspartate kinase (EC 2.7.2.4). Genes: lysC (C7430_11856, A0A379AMX1)
  L-aspartate + ATP = 4-phospho-L-aspartate + ADP [RHEA:23776]
Step 1 of 4: aspartate kinase (EC 2.7.2.4); homoserine dehydrogenase (EC 1.1.1.3). Genes: thrA (NCTC9381_04473, A0A379AKV6)
  L-aspartate + ATP = 4-phospho-L-aspartate + ADP [RHEA:23776]
  L-homoserine + NAD(+) = L-aspartate 4-semialdehyde + NADH + H(+) [RHEA:15757]
  L-homoserine + NADP(+) = L-aspartate 4-semialdehyde + NADPH + H(+) [RHEA:15761]
Step 1 of 4: aspartate kinase (EC 2.7.2.4); homoserine dehydrogenase (EC 1.1.1.3). Genes: metL (NCTC9381_00256, A0A379A9D9)
  L-aspartate + ATP = 4-phospho-L-aspartate + ADP [RHEA:23776]
  L-homoserine + NADP(+) = L-aspartate 4-semialdehyde + NADPH + H(+) [RHEA:15761]
  L-homoserine + NAD(+) = L-aspartate 4-semialdehyde + NADH + H(+) [RHEA:15757]
Step 3 of 4: 4-hydroxy-tetrahydrodipicolinate synthase (EC 4.3.3.7). Genes: dapA_2 (NCTC9381_01472, A0A379ACF8)
  L-aspartate 4-semialdehyde + pyruvate = (2S,4S)-4-hydroxy-2,3,4,5-tetrahydrodipicolinate + H2O + H(+) [RHEA:34171]
Step 4 of 4: 4-hydroxy-tetrahydrodipicolinate reductase (EC 1.17.1.8). Genes: dapB (C7430_104150, A0A2V1YH31)
  (S)-2,3,4,5-tetrahydrodipicolinate + NADP(+) + H2O = (2S,4S)-4-hydroxy-2,3,4,5-tetrahydrodipicolinate + NADPH + H(+) [RHEA:35331]
  (S)-2,3,4,5-tetrahydrodipicolinate + NAD(+) + H2O = (2S,4S)-4-hydroxy-2,3,4,5-tetrahydrodipicolinate + NADH + H(+) [RHEA:35323]

Sub-pathway: LL-2,6-diaminopimelate from (S)-tetrahydrodipicolinate (succinylase route)
Step 2 of 3: succinyldiaminopimelate transaminase (EC 2.6.1.17); acetylornithine transaminase (EC 2.6.1.11). Genes: argD (NCTC9381_00552, A0A379AAX4)
  N-succinyl-(2S,6S)-2,6-diaminopimelate + 2-oxoglutarate = (S)-2-succinylamino-6-oxoheptanedioate + L-glutamate [RHEA:11960]
  N(2)-acetyl-L-ornithine + 2-oxoglutarate = N-acetyl-L-glutamate 5-semialdehyde + L-glutamate [RHEA:18049]

Sub-pathway: DL-2,6-diaminopimelate from LL-2,6-diaminopimelate
Step 1 of 1: diaminopimelate epimerase (EC 5.1.1.7). Genes: dapF (NCTC9381_05070, A0A379ANH1)
  (2S,6S)-2,6-diaminopimelate = meso-2,6-diaminopimelate [RHEA:15393]

Sub-pathway: L-lysine from DL-2,6-diaminopimelate
Step 1 of 1: diaminopimelate decarboxylase (EC 4.1.1.20). Genes: lysA_1 (NCTC9381_01084, A0A379ABJ0)
  meso-2,6-diaminopimelate + H(+) = L-lysine + CO2 [RHEA:15101]

Pathway: L-lysine biosynthesis via DAP pathway (amino-acid biosynthesis) in Pantoea agglomerans.
